Organism: Hordeum vulgare
Source: MapMan bin assignment (PLAZA 5.0)

Genes assigned to this bin (4):
Horvu_MOREX_1H01G428900, Horvu_MOREX_3H01G123900, Horvu_MOREX_4H01G439500, Horvu_MOREX_5H01G581700

MapMan bin: Chromatin organisation > post-translational histone modification > histone phosphorylation > protein kinase (AURORA)
Identifier: 12.3.5.1
Parent bin: Chromatin organisation > post-translational histone modification > histone phosphorylation
